Carbon fixation in photosynthetic organisms - Halorhabdus utahensis
KEGG pathway hut00710
Organism: Halorhabdus utahensis (Prokaryotes > Archaea > Methanobacteriota > Halorhabdus)
The steps and any description are KEGG's general ones. This genome's genes are matched to them by orthology.
Only part of this genome's gene assignments is listed here.
Class: Metabolism > Energy metabolism

## Reductive pentose phosphate cycle (Calvin cycle) (module M00165, partly present)
1) CO2 + D-Ribulose 1,5-bisphosphate => 3-Phospho-D-glycerate. Reaction R00024.
2) 3-Phospho-D-glycerate => 3-Phospho-D-glyceroyl phosphate. ATP + 3-Phospho-D-glycerate <=> ADP + 3-Phospho-D-glyceroyl phosphate (R01512, EC 2.7.2.3). Catalysed by phosphoglycerate kinase: Huta_2549.
3) 3-Phospho-D-glyceroyl phosphate => D-Glyceraldehyde 3-phosphate. D-Glyceraldehyde 3-phosphate + Orthophosphate + NAD+ <=> 3-Phospho-D-glyceroyl phosphate + NADH + H+ (R01061, EC 1.2.1.12). Catalysed by glyceraldehyde 3-phosphate dehydrogenase (phosphorylating): Huta_2548.
4) D-Glyceraldehyde 3-phosphate <=> Glycerone phosphate (R01015, EC 5.3.1.1). Catalysed by triosephosphate isomerase (TIM): Huta_0358.
5) D-Glyceraldehyde 3-phosphate + Glycerone phosphate => D-Fructose 1,6-bisphosphate. D-Fructose 1,6-bisphosphate <=> Glycerone phosphate + D-Glyceraldehyde 3-phosphate (R01068, EC 4.1.2.13). Catalysed by fructose-bisphosphate aldolase, class II: Huta_0649.
6) D-Fructose 1,6-bisphosphate => D-Fructose 6-phosphate. Reaction R00762.
7) D-Fructose 6-phosphate + D-Glyceraldehyde 3-phosphate => D-Erythrose 4-phosphate + D-Xylulose 5-phosphate. Reaction R01067.
8) D-Erythrose 4-phosphate + Glycerone phosphate => Sedoheptulose 1,7-bisphosphate. Sedoheptulose 1,7-bisphosphate <=> Glycerone phosphate + D-Erythrose 4-phosphate (R01829, EC 4.1.2.13). Catalysed by fructose-bisphosphate aldolase, class II: Huta_0649.
9) From the product of step 7: D-Erythrose 4-phosphate + D-Fructose 6-phosphate => Sedoheptulose 7-phosphate + D-Glyceraldehyde 3-phosphate. Sedoheptulose 7-phosphate + D-Glyceraldehyde 3-phosphate <=> D-Erythrose 4-phosphate + D-Fructose 6-phosphate (R08575, EC 2.2.1.2). Catalysed by transaldolase: Huta_0859.
10) From the product of step 8: Sedoheptulose 1,7-bisphosphate => Sedoheptulose 7-phosphate. Reaction R01845.
11) Sedoheptulose 7-phosphate + D-Glyceraldehyde 3-phosphate => D-Ribose 5-phosphate + D-Xylulose 5-phosphate. Reaction R01641.
12) D-Ribose 5-phosphate <=> D-Ribulose 5-phosphate (R01056, EC 5.3.1.6). Catalysed by ribose 5-phosphate isomerase A: Huta_0832.
13) From the product of step 11: D-Xylulose 5-phosphate => D-Ribulose 5-phosphate. D-Ribulose 5-phosphate <=> D-Xylulose 5-phosphate (R01529, EC 5.1.3.1). Catalysed by ribulose-phosphate 3-epimerase: Huta_0833.
14) D-Ribulose 5-phosphate => D-Ribulose 1,5-bisphosphate. Reaction R01523.

## C4-dicarboxylic acid cycle, NADP - malic enzyme type (module M00172, partly present)
1) Phosphoenolpyruvate => Oxaloacetate. Orthophosphate + Oxaloacetate <=> H2O + Phosphoenolpyruvate + CO2 (R00345, EC 4.1.1.31). Catalysed by phosphoenolpyruvate carboxylase: Huta_1468.
2) Oxaloacetate => (S)-Malate. Reaction R00343.
3) (S)-Malate <=> Pyruvate + CO2. (S)-Malate + NADP+ <=> Pyruvate + CO2 + NADPH + H+ (R00216, EC 1.1.1.40). Catalysed by malate dehydrogenase (oxaloacetate-decarboxylating)(NADP+): Huta_3014.
4) Pyruvate => Phosphoenolpyruvate. Reaction R00206.
